A KEGG organism pathway
Organism: Haemaphysalis longicornis (longhorned tick) (Eukaryotes > Animals > other Arthropods > Chelicerates)
The steps and any description are KEGG's general ones. This genome's genes are matched to them by orthology.
Only part of this genome's gene assignments is listed here.

[Genes]
* Hdac1 (144158792): histone deacetylase 1/2 [K06067; EC 3.5.1.98]
* Eff (144153796): ubiquitin-conjugating enzyme E2 D [K06689; EC 2.3.2.23]
* Caf1-55 (144151792): histone-binding protein RBBP4 [K10752]
* Wds (144154996): COMPASS component SWD3 [K14963]

The pathway described above: Polycomb repressive complex - Haemaphysalis longicornis (longhorned tick)
KEGG pathway hlg03083
Class: Genetic Information Processing > Chromosome
